A KEGG organism pathway
Organism: Thiomicrolovo immobilis (Prokaryotes > Bacteria > Campylobacterota > Thiomicrolovo)
Genes are placed on KEGG's reference pathway by orthology. The organism may not use every step.
Only part of this genome's gene assignments is listed here.

## Reaction sequence 1 (genes listed for only part of it)
1. Pyruvate => (S)-2-Acetolactate. (S)-2-Acetolactate + CO2 <=> 2 Pyruvate (R00226, EC 2.2.1.6). Catalysed by acetolactate synthase I/III small subunit: ilvN (WCX72_04915).
2. (S)-2-Acetolactate <=> 3-Hydroxy-3-methyl-2-oxobutanoic acid (R05071, EC 1.1.1.86). Catalysed by ketol-acid reductoisomerase: ilvC (WCX72_08405).
3. 3-Hydroxy-3-methyl-2-oxobutanoic acid <=> (R)-2,3-Dihydroxy-3-methylbutanoate. (R)-2,3-Dihydroxy-3-methylbutanoate + NADP+ <=> 3-Hydroxy-3-methyl-2-oxobutanoic acid + NADPH + H+ (R04440, EC 1.1.1.86). Catalysed by ketol-acid reductoisomerase: ilvC.
- Alternative to steps 2-3: (S)-2-Acetolactate => (R)-2,3-Dihydroxy-3-methylbutanoate. (R)-2,3-Dihydroxy-3-methylbutanoate + NADP+ <=> (S)-2-Acetolactate + NADPH + H+ (R04439, EC 1.1.1.86). Catalysed by ketol-acid reductoisomerase: ilvC.
4. (R)-2,3-Dihydroxy-3-methylbutanoate => 3-Methyl-2-oxobutanoic acid. (R)-2,3-Dihydroxy-3-methylbutanoate <=> 3-Methyl-2-oxobutanoic acid + H2O (R04441, EC 4.2.1.9). Catalysed by dihydroxy-acid dehydratase: ilvD (WCX72_12285).
5. 3-Methyl-2-oxobutanoic acid => L-Valine. Reaction R01214.
6. New starting compound: 2-Oxobutanoate => (S)-2-Aceto-2-hydroxybutanoate. Pyruvate + 2-Oxobutanoate <=> (S)-2-Aceto-2-hydroxybutanoate + CO2 (R08648, EC 2.2.1.6). Catalysed by acetolactate synthase I/III small subunit: ilvN.
7. (S)-2-Aceto-2-hydroxybutanoate <=> (R)-3-Hydroxy-3-methyl-2-oxopentanoate (R05069, EC 1.1.1.86). Catalysed by ketol-acid reductoisomerase: ilvC.
8. (R)-3-Hydroxy-3-methyl-2-oxopentanoate <=> (R)-2,3-Dihydroxy-3-methylpentanoate. (R)-2,3-Dihydroxy-3-methylpentanoate + NADP+ <=> (R)-3-Hydroxy-3-methyl-2-oxopentanoate + NADPH + H+ (R05068, EC 1.1.1.86). Catalysed by ketol-acid reductoisomerase: ilvC.
9. (R)-2,3-Dihydroxy-3-methylpentanoate => (S)-3-Methyl-2-oxopentanoic acid. (R)-2,3-Dihydroxy-3-methylpentanoate <=> (S)-3-Methyl-2-oxopentanoic acid + H2O (R05070, EC 4.2.1.9). Catalysed by dihydroxy-acid dehydratase: ilvD.
10. (S)-3-Methyl-2-oxopentanoic acid => L-Isoleucine. Reaction R02199.

## Reaction sequence 2 (genes listed for only part of it)
1. 3-Methyl-2-oxobutanoic acid + Acetyl-CoA => alpha-Isopropylmalate. alpha-Isopropylmalate + CoA <=> Acetyl-CoA + 3-Methyl-2-oxobutanoic acid + H2O (R01213, EC 2.3.3.13). Catalysed by 2-isopropylmalate synthase: leuA (WCX72_02085).
2. alpha-Isopropylmalate <=> (2R,3S)-3-Isopropylmalate. Reaction R03968 then R04001.
3. (2R,3S)-3-Isopropylmalate => 4-Methyl-2-oxopentanoate. (2R,3S)-3-Isopropylmalate + NAD+ <=> (2S)-2-Isopropyl-3-oxosuccinate + NADH + H+ (R04426, EC 1.1.1.85). Catalysed by 3-isopropylmalate dehydrogenase: leuB (WCX72_06180). Then: 4-Methyl-2-oxopentanoate + CO2 <=> (2S)-2-Isopropyl-3-oxosuccinate (R01652). Non-enzymatic.

## Further reactions
- L-Threonine => 2-Oxobutanoate. L-Threonine <=> 2-Oxobutanoate + Ammonia (R00996, EC 4.3.1.19). Catalysed by threonine dehydratase: ilvA (WCX72_04900).
- D-erythro-3-Methylmalate => 2-Oxobutanoate. 2-Oxobutanoate + CO2 + NADH + H+ <=> D-erythro-3-Methylmalate + NAD+ (R00994, EC 1.1.1.85). Catalysed by 3-isopropylmalate dehydrogenase: leuB.

This pathway is Valine, leucine and isoleucine biosynthesis - Thiomicrolovo immobilis.
KEGG pathway timm00290
Class: Metabolism > Amino acid metabolism

## Modules complete in this genome
- Valine/isoleucine biosynthesis, pyruvate => valine / 2-oxobutanoate => isoleucine (M00019)
- Isoleucine biosynthesis, threonine => 2-oxobutanoate => isoleucine (M00570)
- Leucine biosynthesis, 2-oxoisovalerate => 2-oxoisocaproate (M00432)
